Organism: Thermoanaerobacter wiegelii Rt8.B1. Proteins placed by automatic annotation (unreviewed entries).

Other members. Genes: Thewi_1858 (G2MXL3)

Pathway: sucrose metabolism (glycan biosynthesis) in Thermoanaerobacter wiegelii Rt8.B1.
